Carbohydrate metabolism > sucrose metabolism > regulation of sucrose/starch partitioning > bifunctional 6-phosphofructo-2-kinase and fructose-2,6-bisphosphatase
Gossypium hirsutum, MapMan bin assignment (PLAZA 5.0)

Identifier: 3.1.5.1
Parent bin: Carbohydrate metabolism > sucrose metabolism > regulation of sucrose/starch partitioning

Genes assigned to this bin (3):
- Gohir.D03G140100
- Gohir.A03G028500
- Gohir.A07G160200
